One subsystem of AGORA2 Acinetobacter guillouiae KCTC 23200, a genome-scale metabolic model of Acinetobacter guillouiae KCTC 23200, version 2.01: 10 reactions and 9 genes.

reaction | equation | compartment | EC | gene rule | PMID
4-amino-5-hydroxymethyl-2-methylpyrimidine synthetase | 5-amino-1-(5-phospho-D-ribosyl)imidazole + H2O → 4-Amino-5-hydroxymethyl-2-methylpyrimidine + glycolaldehyde + 0.5 O2 + phosphate | cytosol | - | TR14_RS09535 | -
hydroxymethylpyrimidine kinase (ATP) | 4-Amino-5-hydroxymethyl-2-methylpyrimidine + ATP → 4-Amino-2-methyl-5-phosphomethylpyrimidine + ADP + H+ | cytosol | 2.7.1.49 | TR14_RS15085 | -
phosphomethylpyrimidine kinase | 4-Amino-2-methyl-5-phosphomethylpyrimidine + ATP → 2-Methyl-4-amino-5-hydroxymethylpyrimidine diphosphate + ADP | cytosol | 2.7.4.7 | TR14_RS15085 | -
thiamine-phosphate diphosphorylase | 2-Methyl-4-amino-5-hydroxymethylpyrimidine diphosphate + 4-Methyl-5-(2-phosphoethyl)-thiazole + H+ → Diphosphate + Thiamin monophosphate | cytosol | 2.5.1.3 | TR14_RS04695 | -
thiamine-phosphate kinase | ATP + Thiamin monophosphate → ADP + Thiamine diphosphate | cytosol | 2.7.4.16 | TR14_RS08430 | -
4-amino-2-methyl-5-phosphomethylpyrimidine synthetase | 5-amino-1-(5-phospho-D-ribosyl)imidazole + H2O + NAD+ → 4-Amino-2-methyl-5-phosphomethylpyrimidine + 2 Formate + 3 H+ + NADH | cytosol | - | - | -
Glycine oxidase | Glycine + O2 → Hydrogen peroxide + Iminoglycine | cytosol | 1.4.3.19 | TR14_RS01355 | -
Glycine oxidase | Glycine + H2O + O2 → glyoxylate + Hydrogen peroxide + Ammonium | cytosol | 1.4.3.19, 1.4.3.3 | TR14_RS01355 | -
hydroxyethylthiazole kinase | 4-Methyl-5-(2-hydroxyethyl)-thiazole + ATP → 4-Methyl-5-(2-phosphoethyl)-thiazole + ADP + H+ | cytosol | 2.7.1.50 | TR14_RS17100 | -
thiazole phosphate synthesis | ATP + L-cysteine + 1-deoxy-D-xylulose 5-phosphate + L-tyrosine → 4-Hydroxy-benzyl alcohol + 4-Methyl-5-(2-phosphoethyl)-thiazole + L-alanine + AMP + CO2 + H2O + H+ + Diphosphate | cytosol | - | TR14_RS03165 and unknown gene and TR14_RS11455 and unknown gene and TR14_RS11460 and unknown gene | -

Genes: TR14_RS09535, TR14_RS01355, TR14_RS17100, TR14_RS15085, TR14_RS03165, TR14_RS11455, TR14_RS11460, TR14_RS08430, TR14_RS04695

Subsystem: Thiamine metabolism